Organism: Oikopleura dioica. Proteins placed by automatic annotation (unreviewed entries).

Other members. Genes: GSOID_T00014573001 (E4XLI4)

Pathway: GMP biosynthesis (purine metabolism) in Oikopleura dioica.
